phosphatidylcholine biosynthesis II

Organism: Setaria italica
Source: SetariaCyc table of 20230103 (computationally predicted pathway/genome database)

Steps:
1. S-adenosyl-L-methionine + O-phosphoethanolamine => H+ + S-adenosyl-L-homocysteine + N-methylethanolamine phosphate (EC 2.1.1.103; 2.1.1.103-RXN)
   enzyme: phosphoethanolamine N-methyltransferase, encoded by Seita.5G379900, Seita.5G282300, Seita.5G282200, Seita.9G223100, Seita.4G255100, Seita.3G159500, Seita.3G261900
2. S-adenosyl-L-methionine + N-methylethanolamine phosphate => H+ + N-dimethylethanolamine phosphate + S-adenosyl-L-homocysteine (EC 2.1.1.103; RXN-5642)
   no enzyme is linked to this step in the database
3. S-adenosyl-L-methionine + N-dimethylethanolamine phosphate => H+ + phosphocholine + S-adenosyl-L-homocysteine (EC 2.1.1.103; RXN-5643)
   no enzyme is linked to this step in the database
4. H+ + phosphocholine + CTP => CDP-choline + diphosphate (EC 2.7.7.15; 2.7.7.15-RXN)
   enzyme: CTP:phosphocholine cytidylyltransferase, encoded by Seita.9G306400, Seita.1G069900, Seita.6G051900
5. a 1,2-diacyl-sn-glycerol + CDP-choline => a phosphatidylcholine + CMP + H+ (EC 2.7.8.2; RXN-5781)
   enzyme: diacylglycerol cholinephosphotransferase, encoded by Seita.1G110800, Seita.7G024600, Seita.4G086600, Seita.4G221100

Genes (14): Seita.5G379900, Seita.5G282300, Seita.5G282200, Seita.9G223100, Seita.4G255100, Seita.3G159500, Seita.3G261900, Seita.9G306400, Seita.1G069900, Seita.6G051900, Seita.1G110800, Seita.7G024600, Seita.4G086600, Seita.4G221100

Identifier: PWY4FS-2
Pathway class: Phosphatidylcholine Biosynthesis
Evidence in the reference record: experimental
References: PMID 11115895, 16666464, 16666397, 7998981

Summary (from the reference record of this pathway):
Phosphatidylcholine is one of the major constituents of membrane phospholipids (see superpathway of phospholipid biosynthesis II (plants)). The phosphatidylcholine biosynthetic pathways vary among different organisms. There are at least four alternative routes have been reported in plants. Two additional routes were reported in animals[PMID 438165] and bacteria[PMID 10858449]. 1) The Kennedy pathway (phosphatidylcholine biosynthesis I) depends on choline kinase and on the availability of choline. 2) The second pathway (depicted here) depends on three consecutive N-methylation steps that are carried out on phospho-bases, phosphoethanolamine, phospho-N-methylethanolamine, and phospho-N-dimethylethanolamine. 3) The third pathway (phosphatidylcholine biosynthesis III) depends on an initial N-methylation with phospho-base phosphoethanolamine, and followed by two downstream N-methylations on phosphatidyl-bases, phosphatidyl-N-methylethanolamine and phosphatidyl-N-dimethylethanolamine. In plants, phosphatidyl-N-methylethanolamine is believed to be derived from CDP-methylethanolamine, whereas in animals, it is a direct methylation product from phosphatidylethanolamine[PMID 438165]. 4) The forth pathway (phosphatidylcholine biosynthesis IV) depends on two N-methylations with phospho-base phosphoethanolamine and phospho-N-methylethanolamine, followed by a downstream N-methylation on phosphatidyl-base phosphatidyl-N-dimethylethanolamine. Radio tracer experiments with crude cell extracts suggested such a pathway in Lemna and carrot[PMID 16666464], but not in soybean. An Arabidopsis gene (AtNMT1) was isolated through functional complementation of a yeast mutant deficient in phosphatidylcholine. Assay of the AtNMT1 recombinant enzyme indicated that it catalyzes three sequential methylations of phosphoethanolamine to form phosphocholine[PMID 11115895].
